A KEGG organism pathway
Organism: Thermococcus siculi (Prokaryotes > Archaea > Methanobacteriota > Thermococcus)
Genes are placed on KEGG's reference pathway by orthology. The organism may not use every step.

## Reactions
di-trans,poly-cis-Undecaprenyl diphosphate => di-trans,poly-cis-Undecaprenyl phosphate. di-trans,poly-cis-Undecaprenyl diphosphate + H2O <=> di-trans,poly-cis-Undecaprenyl phosphate + Orthophosphate (R05627, EC 3.6.1.27). Catalysed by undecaprenyl-diphosphatase: A3L11_06420.

This pathway is Teichoic acid biosynthesis - Thermococcus siculi.
KEGG pathway tsl00552
Class: Metabolism > Glycan biosynthesis and metabolism
